MapMan bin: Coenzyme metabolism > thiamine pyrophosphate biosynthesis > thiamine diphosphokinase
Species: Schrenkiella parvula
Database: MapMan bin assignment (PLAZA 5.0)
Identifier: 7.2.3
Parent bin: Coenzyme metabolism > thiamine pyrophosphate biosynthesis

Genes assigned to this bin (1):
- Sp1g01880
